AGORA2 Muricomes intestini DSM 29489: Galactose metabolism
Organism: Muricomes intestini DSM 29489
6 reactions and 8 genes.
Reactions are grouped by the subsystem they have in other AGORA2 strains.

1. Galactitol-1-phosphate dehydrogenase, EC 1.1.1.251
   Galactitol 1-phosphate + Nicotinamide adenine dinucleotide <-> proton + Nicotinamide adenine dinucleotide - reduced + D-Tagatose 6-phosphate  (cytoplasm)
   Genes: Muricomes_intestini_DSM_29489__.RAST.CDS.693

2. b-galactosidase, EC 3.2.1.23
   Water + Lactose -> D-Galactose + D-glucose  (cytoplasm)
   Genes: Muricomes_intestini_DSM_29489__.RAST.CDS.3387 or Muricomes_intestini_DSM_29489__.RAST.CDS.2526 or Muricomes_intestini_DSM_29489__.RAST.CDS.2608

3. Galactokinase, EC 2.7.1.6
   ATP + D-Galactose -> ADP + D-galactopyranose 1-phosphate + proton  (cytoplasm)
   Genes: Muricomes_intestini_DSM_29489__.RAST.CDS.3062

4. Galactose-1-Phosphate Uridylyltransferase, EC 2.7.7.10, 2.7.7.64
   D-galactopyranose 1-phosphate + proton + UTP <-> Diphosphate + UDP-D-galactose(2-)  (cytoplasm)
   Genes: Muricomes_intestini_DSM_29489__.RAST.CDS.3061

5. UDPglucose 4-Epimerase, EC 5.1.3.2
   UDPglucose <-> UDP-D-galactose(2-)  (cytoplasm)
   Genes: Muricomes_intestini_DSM_29489__.RAST.CDS.1368

6. Tagatose-bisphosphate aldolase, EC 4.1.2.40
   D-Tagatose 1,6-biphosphate <-> Dihydroxyacetone phosphate + Glyceraldehyde 3-phosphate  (cytoplasm)
   Genes: Muricomes_intestini_DSM_29489__.RAST.CDS.656